Organism: Spirilliplanes yamanashiensis. Proteins placed by automatic annotation (unreviewed entries).

Other members. Genes: Sya03_07960 (A0A8J3Y4P8), Sya03_15650 (A0A8J3Y6H5), Sya03_40310 (A0A8J4DKX3)

Pathway: glycosylphosphatidylinositol-anchor biosynthesis (glycolipid biosynthesis) in Spirilliplanes yamanashiensis.
